A KEGG organism pathway
Organism: Cyphomyrmex costatus (Eukaryotes > Animals > Insects > Hymenoptera)
Genes are placed on KEGG's reference pathway by orthology. The organism may not use every step.
Only part of this genome's gene assignments is listed here.

## Reaction sequence 1 (genes listed for only part of it)
(1) (6Z,9Z,12Z,15Z,18Z,21Z)-Tetracosahexaenoyl-CoA => (2E,6Z,9Z,12Z,15Z,18Z,21Z)-Tetracosaheptaenoyl-CoA. Reaction R07934.
(2) (2E,6Z,9Z,12Z,15Z,18Z,21Z)-Tetracosaheptaenoyl-CoA => (3R,6Z,9Z,12Z,15Z,18Z,21Z)-3-Hydroxytetracosahexaenoyl-CoA. (3R,6Z,9Z,12Z,15Z,18Z,21Z)-3-Hydroxytetracosahexaenoyl-CoA <=> (2E,6Z,9Z,12Z,15Z,18Z,21Z)-Tetracosaheptaenoyl-CoA + H2O (R07935, EC 4.2.1.119). Catalysed by (3R)-3-hydroxyacyl-CoA dehydrogenase / 3a,7a,12a-trihydroxy-5b-cholest-24-enoyl-CoA hydratase / enoyl-CoA hydratase 2: Mfe2 (108772986).
(3) (3R,6Z,9Z,12Z,15Z,18Z,21Z)-3-Hydroxytetracosahexaenoyl-CoA => (6Z,9Z,12Z,15Z,18Z,21Z)-3-Oxotetracosahexaenoyl-CoA. (3R,6Z,9Z,12Z,15Z,18Z,21Z)-3-Hydroxytetracosahexaenoyl-CoA + NAD+ <=> (6Z,9Z,12Z,15Z,18Z,21Z)-3-Oxotetracosahexaenoyl-CoA + NADH + H+ (R07936, EC 1.1.1.-). Catalysed by (3R)-3-hydroxyacyl-CoA dehydrogenase / 3a,7a,12a-trihydroxy-5b-cholest-24-enoyl-CoA hydratase / enoyl-CoA hydratase 2: Mfe2.
(4) (6Z,9Z,12Z,15Z,18Z,21Z)-3-Oxotetracosahexaenoyl-CoA => (4Z,7Z,10Z,13Z,16Z,19Z)-Docosahexaenoyl-CoA. (4Z,7Z,10Z,13Z,16Z,19Z)-Docosahexaenoyl-CoA + Acetyl-CoA <=> CoA + (6Z,9Z,12Z,15Z,18Z,21Z)-3-Oxotetracosahexaenoyl-CoA (R07937, EC 2.3.1.176). Catalysed by sterol carrier protein 2: ScpX (108780797).
(5) New starting compound: (6Z,9Z,12Z,15Z,18Z)-Tetracosapentaenoyl-CoA => (2E,6Z,9Z,12Z,15Z,18Z)-Tetracosahexaenoyl-CoA. Reaction R07950.
(6) (2E,6Z,9Z,12Z,15Z,18Z)-Tetracosahexaenoyl-CoA => (3R,6Z,9Z,12Z,15Z,18Z)-3-Hydroxytetracosapentaenoyl-CoA. (3R,6Z,9Z,12Z,15Z,18Z)-3-Hydroxytetracosapentaenoyl-CoA <=> (2E,6Z,9Z,12Z,15Z,18Z)-Tetracosahexaenoyl-CoA + H2O (R07951, EC 4.2.1.119). Catalysed by (3R)-3-hydroxyacyl-CoA dehydrogenase / 3a,7a,12a-trihydroxy-5b-cholest-24-enoyl-CoA hydratase / enoyl-CoA hydratase 2: Mfe2.
(7) (3R,6Z,9Z,12Z,15Z,18Z)-3-Hydroxytetracosapentaenoyl-CoA => (6Z,9Z,12Z,15Z,18Z)-3-Oxotetracosapentaenoyl-CoA. (3R,6Z,9Z,12Z,15Z,18Z)-3-Hydroxytetracosapentaenoyl-CoA + NAD+ <=> (6Z,9Z,12Z,15Z,18Z)-3-Oxotetracosapentaenoyl-CoA + NADH + H+ (R07952, EC 1.1.1.-). Catalysed by (3R)-3-hydroxyacyl-CoA dehydrogenase / 3a,7a,12a-trihydroxy-5b-cholest-24-enoyl-CoA hydratase / enoyl-CoA hydratase 2: Mfe2.
(8) (6Z,9Z,12Z,15Z,18Z)-3-Oxotetracosapentaenoyl-CoA => (4Z,7Z,10Z,13Z,16Z)-Docosapentaenoyl-CoA. (4Z,7Z,10Z,13Z,16Z)-Docosapentaenoyl-CoA + Acetyl-CoA <=> CoA + (6Z,9Z,12Z,15Z,18Z)-3-Oxotetracosapentaenoyl-CoA (R07953, EC 2.3.1.176). Catalysed by sterol carrier protein 2: ScpX.

## Further reactions
  Palmitoyl-CoA => 3-Oxostearoyl-CoA + CO2 + CoA. Malonyl-CoA + Palmitoyl-CoA <=> 3-Oxostearoyl-CoA + CoA + CO2 (R07758, EC 2.3.1.199). Catalysed by elongation of very long chain fatty acids protein 6: 108777926.
  3-Oxostearoyl-CoA + NADPH + H+ => NADP+ + 3-Hydroxyoctadecanoyl-CoA. 3-Oxostearoyl-CoA + NADPH + H+ <=> 3-Hydroxyoctadecanoyl-CoA + NADP+ (R07759, EC 1.1.1.330). Catalysed by 17beta-estradiol 17-dehydrogenase / very-long-chain 3-oxoacyl-CoA reductase: 108774396.
  NADPH + H+ + (2E)-Octadecenoyl-CoA => Stearoyl-CoA. (2E)-Octadecenoyl-CoA + NADPH + H+ <=> Stearoyl-CoA + NADP+ (R07761, EC 1.3.1.93). Catalysed by very-long-chain enoyl-CoA reductase: 108783373.

## Other genes on the map
  108777676: elongation of very long chain fatty acids protein 4 [K10249; EC 2.3.1.199]

Name of this pathway: Biosynthesis of unsaturated fatty acids - Cyphomyrmex costatus
KEGG pathway ccoa01040
Class: Metabolism > Lipid metabolism
